Organism: Physcomitrium patens
Source: MapMan bin assignment (MapMan store resource 542)

Genes assigned to this bin (2):
- pp3c20_2940v3.1
- pp3c24_18410v3.1

MapMan bin: Cell wall organisation > cell wall proteins > hydroxyproline-rich glycoprotein activities > arabinogalactan-protein activities > arabinogalactan protein glycosylation > hydroxyproline-O-galactosyltransferase (HPGT)
Identifier: 21.4.1.1.5.2
Parent bin: Cell wall organisation > cell wall proteins > hydroxyproline-rich glycoprotein activities > arabinogalactan-protein activities > arabinogalactan protein glycosylation
